Organism: Paenibacillus hemerocallicola. Proteins placed by automatic annotation (unreviewed entries).

Sub-pathway: iminoaspartate from L-aspartate (oxidase route)
Step 1 of 1: L-aspartate oxidase (EC 1.4.3.16). Genes: nadB (FE784_30010, A0A5C4T342)
  L-aspartate + O2 = iminosuccinate + H2O2 [RHEA:25876]

Sub-pathway: nicotinate D-ribonucleotide from nicotinate
Step 1 of 1: nicotinate phosphoribosyltransferase (EC 6.3.4.21). Genes: FE784_26740 (A0A5C4T2H4)
  5-phospho-alpha-D-ribose 1-diphosphate + nicotinate + ATP + H2O = nicotinate beta-D-ribonucleotide + ADP + phosphate + diphosphate [RHEA:36163]

Sub-pathway: quinolinate from iminoaspartate
Step 1 of 1: quinolinate synthase (EC 2.5.1.72). Genes: nadA (FE784_30015, A0A5C4T092)
  iminosuccinate + dihydroxyacetone phosphate = quinolinate + phosphate + 2 H2O + H(+) [RHEA:25888]

Sub-pathway: nicotinate D-ribonucleotide from quinolinate
Step 1 of 1: nicotinate-nucleotide diphosphorylase (carboxylating) (EC 2.4.2.19). Genes: nadC (FE784_30005, A0A5C4T2M0)
  nicotinate beta-D-ribonucleotide + CO2 + diphosphate = quinolinate + 5-phospho-alpha-D-ribose 1-diphosphate + 2 H(+) [RHEA:12733]

Sub-pathway: deamido-NAD(+) from nicotinate D-ribonucleotide
Step 1 of 1: nicotinate-nucleotide adenylyltransferase (EC 2.7.7.18). Genes: nadD (FE784_02050, A0A5C4TG63)
  nicotinate beta-D-ribonucleotide + ATP + H(+) = deamido-NAD(+) + diphosphate [RHEA:22860]

Sub-pathway: NAD(+) from deamido-NAD(+) (ammonia route)
Step 1 of 1: NAD(+) synthase (EC 6.3.1.5). Genes: nadE (FE784_13045, A0A5C4TA37), nadE (FE784_04330, A0A5C4TF90)
  deamido-NAD(+) + NH4(+) + ATP = AMP + diphosphate + NAD(+) + H(+) [RHEA:21188]

Pathway: NAD(+) biosynthesis (cofactor biosynthesis) in Paenibacillus hemerocallicola.
